MapMan bin: Protein modification > phosphorylation > TKL protein kinase superfamily > protein kinase (LRR-IX)
Species: Coffea canephora
Database: MapMan bin assignment (PLAZA 5.0)
Identifier: 18.4.1.9
Parent bin: Protein modification > phosphorylation > TKL protein kinase superfamily

Genes assigned to this bin (6):
- Cc01_g08520
- Cc01_g16430
- Cc03_g09320
- Cc06_g06550
- Cc07_g13130
- Cc11_g06270
